Predicted complex GLCE-HLA-DRB3
Organism: Homo sapiens
Complex Portal accession: CPX-15936

Components:
GLCE (D-glucuronyl C5-epimerase, UniProt O94923)
HLA-DRB3 (HLA class II histocompatibility antigen, DR beta 3 chain, UniProt P79483)

hu.MAP: huMAP3_00927.1
Evidence: machine learning method evidence used in automatic assertion (ECO:0008004)